MapMan bin: Cytoskeleton organisation > microfilament network > actin organisation > regulator protein (SCAB)
Species: Setaria viridis
Database: MapMan bin assignment (PLAZA 5.0)
Identifier: 20.2.3.1
Parent bin: Cytoskeleton organisation > microfilament network > actin organisation

Genes assigned to this bin (3):
- LOC117846603 (stomatal closure-related actin-binding protein 1)
- LOC117855829 (stomatal closure-related actin-binding protein 1)
- LOC117839096 (stomatal closure-related actin-binding protein 1)
